Polypeptide chain elongation in Clostridium manihotivorum

Class: Protein biosynthesis. Proteins placed by automatic annotation (unreviewed entries).

Other members. Genes: efp (C1I91_10535, A0A410DSL1)
